Organism: Phalacrocorax carbo. Proteins placed by automatic annotation (unreviewed entries).

Sub-pathway: D-glyceraldehyde 3-phosphate and acetaldehyde from 2-deoxy-alpha-D-ribose 1-phosphate
Step 2 of 2: deoxyribose-phosphate aldolase (EC 4.1.2.4). Genes: N336_00780 (A0A093QVH4)
  2-deoxy-D-ribose 5-phosphate = D-glyceraldehyde 3-phosphate + acetaldehyde [RHEA:12821]

Pathway: 2-deoxy-D-ribose 1-phosphate degradation (carbohydrate degradation) in Phalacrocorax carbo.
